One subsystem of 2093856.3 (emmamglass/ProbioticsAndWomensHealth), a genome-scale metabolic model of Butyricimonas faecalis: 15 reactions and 13 genes.
The model file names no subsystems; reactions are grouped by the subsystem or pathway that their identifiers have in BiGG, VMH, KEGG or MetaCyc, so a group may be only a fragment of its pathway.
The model names genes by KEGG entries, such as buy:D8S85_08160. These are probably homologs, not this organism's own genes.

- Shikimate + NADP <-> 3-Dehydroshikimate + NADPH + H+ in the cytosol. Shikimate 5-Dehydrogenase (EC 1.1.1.25, 1.1.1.282), encoded by buy:D8S85_08160.
- 5-Dehydroquinate <-> H2O + 3-Dehydroshikimate in the cytosol. 3-DEHYDROQUINATE-DEHYDRATASE-RXN (EC 4.2.1.10), encoded by buy:D8S85_07360.
- ATP + Shikimate <-> 3-phosphoshikimate + ADP + H+ in the cytosol. ATP:shikimate 3-phosphotransferase (EC 2.7.1.71), encoded by buy:D8S85_07835.
- Phosphoenolpyruvate + 3-phosphoshikimate -> 5-O--1-Carboxyvinyl-3-phosphoshikimate + Phosphate in the cytosol. 3-Phosphoshikimate 1-Carboxyvinyltransferase (EC 2.5.1.19), encoded by emg:BBD33_02220 or buy:D8S85_11780.
- 5-O--1-Carboxyvinyl-3-phosphoshikimate -> Phosphate + Chorismate in the cytosol. Chorismate Synthase (EC 4.2.3.5), encoded by buy:D8S85_00930.
- L-Glutamine + Chorismate -> Pyruvate + L-Glutamate + Anthranilate + H+ in the cytosol. ANS (EC 4.1.3.27), encoded by buy:D8S85_05320.
- Anthranilate + PRPP -> N-5-phosphoribosyl-anthranilate + PPi + H+ in the cytosol. ANPRT (EC 2.4.2.18), encoded by daa:AKL17_1428.
- NH3 + Chorismate -> H2O + Pyruvate + H+ + Anthranilate in the cytosol. Chorismate Pyruvate-Lyase (Amino-Accepting; Anthranilate-Forming) (EC 4.1.3.27), encoded by buy:D8S85_05320.
- Chorismate -> Prephenate in the cytosol. Chorismate Mutase (EC 5.4.99.5), encoded by buy:D8S85_13160.
- H+ + Prephenate -> H2O + CO2 + Phenylpyruvate in the cytosol. Prephenate Dehydratase (EC 4.2.1.51, 4.2.1.91), encoded by bbay:A4V04_08065.
- Oxaloacetate + Pretyrosine <-> L-Aspartate + Prephenate in the cytosol. L-arogenate:2-oxoglutarate aminotransferase (EC 2.6.1.57, 2.6.1.78), encoded by mdv:C5Q96_00430.
- Pretyrosine + H+ -> H2O + CO2 + L-Phenylalanine in the cytosol. L-Arogenate hydro-lyase (decarboxylating) (EC 4.2.1.51, 4.2.1.91), encoded by bbay:A4V04_08065.
- DAHP -> Phosphate + 5-Dehydroquinate in the cytosol. 3-Dehydroquinate-Synthase-Rxn.D (EC 4.2.3.4), encoded by buy:D8S85_11785.
- Indoleglycerol phosphate <-> Glyceraldehyde3-phosphate + indol in the cytosol. (1S,2R)-1-C-(Indol-3-Yl)Glycerol 3-Phosphate D-Glyceraldehyde-3-Phosphate-Lyase (EC 4.1.2.8, 4.2.1.20), encoded by buy:D8S85_18475.
- L-Serine + indol -> H2O + L-Tryptophan in the cytosol. L-Serine hydro-lyase (adding indoleglycerol-phosphate) (EC 4.2.1.122, 4.2.1.20), encoded by buy:D8S85_18475.

Subsystem: Phenylalanine, tyrosine and tryptophan biosynthesis